Organism: Cajanus cajan

Inferred computationally, by protein orthology, from the curated rice pathway; names of forms and residue numbers follow that pathway's proteins.

Steps (the source gives no order):

(1) Conversion of L-Glu to L-Asp
Equation: L-Glu + OA => L-Asp + 2OG
Takes place in: plastid stroma
Catalyst: aspartate aminotransferase, L-aspartate:2-oxoglutarate transaminase activity (EC 2.6.1.1)
Where:
  L-Glu = L-glutamate(1-)
  OA = oxaloacetate(2-)
  L-Asp = L-aspartate(1-)
  2OG = 2-oxoglutarate(2-)
  aspartate aminotransferase = any of C.cajan_11087, C.cajan_23419, C.cajan_31892, Homologues of Aminotransferase
  Homologues of Aminotransferase = any of C.cajan_32087, C.cajan_19472
Follows, from another pathway: Asparaginase

(2) Formation of L-Asn catalyzed by asparagine synthase
Equation: L-Gln + L-Asp + ATP + H2O => PPi + L-Glu + L-Asn + AMP
Takes place in: cytosol
Catalyst: C.cajan_19428, asparagine synthase (glutamine-hydrolyzing) activity (EC 6.3.5.4)
Where:
  L-Gln = L-glutamine zwitterion
  L-Asn = L-asparagine zwitterion
Follows, from another pathway: Aspartate aminotransferase

(3) Formation of L-Asn catalyzed by aspartate-ammonia ligase
Equation: L-Asp + NH3 + ATP => PPi + L-Asn + AMP
Takes place in: cytosol
Catalyst: C.cajan_19428, aspartate-ammonia ligase activity (EC 6.3.1.1)

Participating genes (6): C.cajan_11087, C.cajan_19428, C.cajan_19472, C.cajan_23419, C.cajan_31892, C.cajan_32087

Name of the pathway: Asparagine biosynthesis
Plant Reactome R-CCA-1119553; GO: obsolete L-asparagine biosynthetic process from oxaloacetate (GO:0019266)

Part of: Amino acid biosynthesis